Aminosugar metabolism in Bacteroides thetaiotaomicron 3731
Subsystem of AGORA2 Bacteroides thetaiotaomicron 3731, a genome-scale metabolic model of Bacteroides thetaiotaomicron 3731, version 2.01. It holds 19 reactions and 44 genes.

1. N-acetylgalactosamine kinase (6-phosphate) (ACGALK3), EC 2.7.1.157
   N-acetyl-D-galactosamine + ATP → N-Acetyl-D-galactosamine 6-phosphate + ADP + H+  (cytosol)

2. N-acetylgalactosamine-6-phosphate amidohydrolase (AGDC2), EC 3.5.1.25
   N-Acetyl-D-galactosamine 6-phosphate + H2O → Acetate + D-galactosamine-6-phosphate  (cytosol)

3. Galactosamine-6-phosphate deaminase (GALAM6PDA)
   D-galactosamine-6-phosphate + H2O → Ammonium + D-Tagatose 6-phosphate  (cytosol)

4. Hexosaminidase (AHEXASE3), EC 3.2.1.52
   N,N-diacetylchitobiose + H2O ⇌ 2 N-acetyl-D-glucosamine  (cytosol)
   Genes: Bacteroides_thetaiotaomicron_3731.RAST.CDS.4490 or Bacteroides_thetaiotaomicron_3731.RAST.CDS.2261 or Bacteroides_thetaiotaomicron_3731.RAST.CDS.2371 or Bacteroides_thetaiotaomicron_3731.RAST.CDS.3020 or Bacteroides_thetaiotaomicron_3731.RAST.CDS.2268 or Bacteroides_thetaiotaomicron_3731.RAST.CDS.5826 or Bacteroides_thetaiotaomicron_3731.RAST.CDS.3814 or Bacteroides_thetaiotaomicron_3731.RAST.CDS.3931 or Bacteroides_thetaiotaomicron_3731.RAST.CDS.768 or Bacteroides_thetaiotaomicron_3731.RAST.CDS.3815 or Bacteroides_thetaiotaomicron_3731.RAST.CDS.479 or Bacteroides_thetaiotaomicron_3731.RAST.CDS.418 or Bacteroides_thetaiotaomicron_3731.RAST.CDS.5719
   MetaNetX MNXR5635

5. N-Acetylglucosamine 2-Epimerase (ACGAM2E), EC 5.1.3.8
   N-acetyl-D-glucosamine ⇌ N-acetyl-D-mannosamine  (cytosol)
   Genes: Bacteroides_thetaiotaomicron_3731.RAST.CDS.3013 or Bacteroides_thetaiotaomicron_3731.RAST.CDS.5867 or Bacteroides_thetaiotaomicron_3731.RAST.CDS.6038 or Bacteroides_thetaiotaomicron_3731.RAST.CDS.5974 or Bacteroides_thetaiotaomicron_3731.RAST.CDS.6037
   KEGG R01207; MetaNetX MNXR95247

6. N-acetylneuraminate synthase (ACNAMS), EC 2.5.1.56, 4.1.3.19
   N-acetyl-D-mannosamine + H2O + Phosphoenolpyruvate → N-acetylneuraminate + phosphate  (cytosol)
   Genes: Bacteroides_thetaiotaomicron_3731.RAST.CDS.4933
   MetaNetX MNXR26433

7. UDP-N-acetyl-D-glucosamine 2-epimerase (Hydrolysis) (UAG2EMA), EC 3.2.1.183, 5.1.3.14, 5.1.3.7
   H2O + UDP-N-acetyl-alpha-D-glucosamine(2-) ⇌ N-acetyl-D-mannosamine + H+ + UDP  (cytosol)
   Genes: Bacteroides_thetaiotaomicron_3731.RAST.CDS.4129 or Bacteroides_thetaiotaomicron_3731.RAST.CDS.3492 or Bacteroides_thetaiotaomicron_3731.RAST.CDS.4936 or Bacteroides_thetaiotaomicron_3731.RAST.CDS.5489
   KEGG R00414; MetaNetX MNXR105025

8. N-Acetylglucosamine Kinase (ACGAMK), EC 2.7.1.59
   N-acetyl-D-glucosamine + ATP → N-acetyl-D-glucosamine 6-phosphate(2-) + ADP + H+  (cytosol)
   Rhea 17420; KEGG R01201; MetaNetX MNXR95249

9. N-Acetylglucosamine-6-Phosphate Deacetylase (AGDC), EC 3.5.1.25
   N-acetyl-D-glucosamine 6-phosphate(2-) + H2O → Acetate + D-Glucosamine 6-phosphate  (cytosol)
   Genes: Bacteroides_thetaiotaomicron_3731.RAST.CDS.2731 or Bacteroides_thetaiotaomicron_3731.RAST.CDS.3030 or Bacteroides_thetaiotaomicron_3731.RAST.CDS.2732
   Rhea 22939; KEGG R02059; MetaNetX MNXR95528

10. Glucosamine-6-Phosphate Deaminase (G6PDA), EC 3.5.99.6
   D-Glucosamine 6-phosphate + H2O → D-Fructose 6-phosphate + Ammonium  (cytosol)
   Genes: (Bacteroides_thetaiotaomicron_3731.RAST.CDS.1956 or Bacteroides_thetaiotaomicron_3731.RAST.CDS.3031 or Bacteroides_thetaiotaomicron_3731.RAST.CDS.537) or Bacteroides_thetaiotaomicron_3731.RAST.CDS.3017
   Rhea 12175; KEGG R00765; MetaNetX MNXR99905

11. Glutamine-Fructose-6-Phosphate Transaminase (GF6PTA), EC 2.6.1.16
   D-Fructose 6-phosphate + L-glutamine → D-Glucosamine 6-phosphate + L-glutamate  (cytosol)
   Genes: Bacteroides_thetaiotaomicron_3731.RAST.CDS.824
   MetaNetX MNXR100107

12. CDPglucose 4,6-hydro-lyase (CDPGHL), EC 4.2.1.45
   CDPglucose → CDP-4-dehydro-6-deoxy-D-glucose + H2O  (cytosol)
   Genes: Bacteroides_thetaiotaomicron_3731.RAST.CDS.5254
   MetaNetX MNXR15051

13. Hexokinase (D-Glucosamine:ATP) (HEX10), EC 2.7.1.1, 2.7.1.8
   ATP + D-Glucosamine → ADP + D-Glucosamine 6-phosphate + H+  (cytosol)
   Rhea 10951; KEGG R01961; MetaNetX MNXR100613

14. UDP-N-Acetylglucosamine Diphosphorylase (UAGDP), EC 2.7.7.23
   N-Acetyl-D-glucosamine 1-phosphate + H+ + UTP → Diphosphate + UDP-N-acetyl-alpha-D-glucosamine(2-)  (cytosol)
   MetaNetX MNXR105033

15. UDP-N-acetylglucosamine 2-epimerase (UAG2E), EC 5.1.3.14
   UDP-N-acetyl-alpha-D-glucosamine(2-) ⇌ UDP-N-acetyl-D-mannosamine  (cytosol)
   Genes: Bacteroides_thetaiotaomicron_3731.RAST.CDS.3492 or Bacteroides_thetaiotaomicron_3731.RAST.CDS.4129 or Bacteroides_thetaiotaomicron_3731.RAST.CDS.5489 or Bacteroides_thetaiotaomicron_3731.RAST.CDS.4936
   MetaNetX MNXR55976

16. UDP-N-acetyl-D-mannosamine oxidoreductase (UACMAMO), EC 1.1.1.336
   H2O + 2 NAD+ + UDP-N-acetyl-D-mannosamine → 3 H+ + 2 NADH + UDP-N-acetyl-D-mannosaminouronate  (cytosol)
   Genes: Bacteroides_thetaiotaomicron_3731.RAST.CDS.3597 or Bacteroides_thetaiotaomicron_3731.RAST.CDS.4128
   MetaNetX MNXR55975

17. UDP-N-Acetylglucosamine 4-Epimerase (UAG4E), EC 5.1.3.7
   UDP-N-acetyl-alpha-D-glucosamine(2-) ⇌ UDP-N-acetyl-D-galactosamine(2-)  (cytosol)
   Genes: Bacteroides_thetaiotaomicron_3731.RAST.CDS.2489 or Bacteroides_thetaiotaomicron_3731.RAST.CDS.5256 or Bacteroides_thetaiotaomicron_3731.RAST.CDS.2534 or Bacteroides_thetaiotaomicron_3731.RAST.CDS.5465 or Bacteroides_thetaiotaomicron_3731.RAST.CDS.3414 or Bacteroides_thetaiotaomicron_3731.RAST.CDS.5247 or Bacteroides_thetaiotaomicron_3731.RAST.CDS.5266
   MetaNetX MNXR55978

18. UDP-N-acetylglucosamine acyltransferase (UAGAAT), EC 2.3.1.129
   (R)-3-Hydroxytetradecanoyl-[acyl-carrier protein] + UDP-N-acetyl-alpha-D-glucosamine(2-) ⇌ acyl carrier protein + UDP-3-O-(3-hydroxytetradecanoyl)-N-acetylglucosamine  (cytosol)
   Genes: Bacteroides_thetaiotaomicron_3731.RAST.CDS.1447 or Bacteroides_thetaiotaomicron_3731.RAST.CDS.285
   MetaNetX MNXR38095

19. UDP-N-acetylglucosamine 1-carboxyvinyltransferase (EC 2.5.1.7) (UAGCVT_r)
   Phosphoenolpyruvate + UDP-N-acetyl-alpha-D-glucosamine(2-) ⇌ phosphate + UDP-N-acetyl-3-O-(1-carboxyvinyl)-D-glucosamine  (cytosol)
   Genes: Bacteroides_thetaiotaomicron_3731.RAST.CDS.630
   MetaNetX MNXR55980

Genes: Bacteroides_thetaiotaomicron_3731.RAST.CDS.3013, Bacteroides_thetaiotaomicron_3731.RAST.CDS.5867, Bacteroides_thetaiotaomicron_3731.RAST.CDS.6038, Bacteroides_thetaiotaomicron_3731.RAST.CDS.5974, Bacteroides_thetaiotaomicron_3731.RAST.CDS.6037, Bacteroides_thetaiotaomicron_3731.RAST.CDS.4933, Bacteroides_thetaiotaomicron_3731.RAST.CDS.2731, Bacteroides_thetaiotaomicron_3731.RAST.CDS.3030, Bacteroides_thetaiotaomicron_3731.RAST.CDS.2732, Bacteroides_thetaiotaomicron_3731.RAST.CDS.4490, Bacteroides_thetaiotaomicron_3731.RAST.CDS.2261, Bacteroides_thetaiotaomicron_3731.RAST.CDS.2371, Bacteroides_thetaiotaomicron_3731.RAST.CDS.3020, Bacteroides_thetaiotaomicron_3731.RAST.CDS.2268, Bacteroides_thetaiotaomicron_3731.RAST.CDS.5826, Bacteroides_thetaiotaomicron_3731.RAST.CDS.3814, Bacteroides_thetaiotaomicron_3731.RAST.CDS.3931, Bacteroides_thetaiotaomicron_3731.RAST.CDS.768, Bacteroides_thetaiotaomicron_3731.RAST.CDS.3815, Bacteroides_thetaiotaomicron_3731.RAST.CDS.479, Bacteroides_thetaiotaomicron_3731.RAST.CDS.418, Bacteroides_thetaiotaomicron_3731.RAST.CDS.5719, Bacteroides_thetaiotaomicron_3731.RAST.CDS.5254, Bacteroides_thetaiotaomicron_3731.RAST.CDS.1956, Bacteroides_thetaiotaomicron_3731.RAST.CDS.3031, Bacteroides_thetaiotaomicron_3731.RAST.CDS.537, Bacteroides_thetaiotaomicron_3731.RAST.CDS.3017, Bacteroides_thetaiotaomicron_3731.RAST.CDS.824, Bacteroides_thetaiotaomicron_3731.RAST.CDS.3597, Bacteroides_thetaiotaomicron_3731.RAST.CDS.4128, Bacteroides_thetaiotaomicron_3731.RAST.CDS.3492, Bacteroides_thetaiotaomicron_3731.RAST.CDS.4129, Bacteroides_thetaiotaomicron_3731.RAST.CDS.5489, Bacteroides_thetaiotaomicron_3731.RAST.CDS.4936, Bacteroides_thetaiotaomicron_3731.RAST.CDS.2489, Bacteroides_thetaiotaomicron_3731.RAST.CDS.5256, Bacteroides_thetaiotaomicron_3731.RAST.CDS.2534, Bacteroides_thetaiotaomicron_3731.RAST.CDS.5465, Bacteroides_thetaiotaomicron_3731.RAST.CDS.3414, Bacteroides_thetaiotaomicron_3731.RAST.CDS.5247, Bacteroides_thetaiotaomicron_3731.RAST.CDS.5266, Bacteroides_thetaiotaomicron_3731.RAST.CDS.1447, Bacteroides_thetaiotaomicron_3731.RAST.CDS.285, Bacteroides_thetaiotaomicron_3731.RAST.CDS.630